# Fatty acid elongation - Apium graveolens (celery)
KEGG pathway agrv00062
Organism: Apium graveolens (celery) (Eukaryotes > Plants > Eudicots > Parsley family)
The steps and any description are KEGG's general ones. This genome's genes are matched to them by orthology.
Only part of this genome's gene assignments is listed here.
Class: Metabolism > Lipid metabolism

Reactions:
- trans-2,3-Dehydroacyl-CoA => Acyl-CoA. Acyl-CoA + NADP+ <=> trans-2,3-Dehydroacyl-CoA + NADPH + H+ (R07162, EC 1.3.1.38). Catalysed by mitochondrial enoyl-[acyl-carrier protein] reductase / trans-2-enoyl-CoA reductase: 141697531, 141698184.
- trans-Hex-2-enoyl-CoA => Hexanoyl-CoA. trans-Hex-2-enoyl-CoA + NADPH + H+ <=> Hexanoyl-CoA + NADP+ (R06985, EC 1.3.1.38). Catalysed by mitochondrial enoyl-[acyl-carrier protein] reductase / trans-2-enoyl-CoA reductase: 141697531, 141698184.
- trans-Oct-2-enoyl-CoA => Octanoyl-CoA. Octanoyl-CoA + NADP+ <=> trans-Oct-2-enoyl-CoA + NADPH + H+ (R03776, EC 1.3.1.38). Catalysed by mitochondrial enoyl-[acyl-carrier protein] reductase / trans-2-enoyl-CoA reductase: 141697531, 141698184.
- trans-Dec-2-enoyl-CoA => Decanoyl-CoA. Decanoyl-CoA + NADP+ <=> trans-Dec-2-enoyl-CoA + NADPH + H+ (R04753, EC 1.3.1.38). Catalysed by mitochondrial enoyl-[acyl-carrier protein] reductase / trans-2-enoyl-CoA reductase: 141697531, 141698184.
- 2-trans-Dodecenoyl-CoA => Lauroyl-CoA. Lauroyl-CoA + NADP+ <=> 2-trans-Dodecenoyl-CoA + NADPH + H+ (R03856, EC 1.3.1.38). Catalysed by mitochondrial enoyl-[acyl-carrier protein] reductase / trans-2-enoyl-CoA reductase: 141697531, 141698184.
- trans-Tetradec-2-enoyl-CoA => Tetradecanoyl-CoA. Tetradecanoyl-CoA + NADP+ <=> trans-Tetradec-2-enoyl-CoA + NADPH + H+ (R03989, EC 1.3.1.38). Catalysed by mitochondrial enoyl-[acyl-carrier protein] reductase / trans-2-enoyl-CoA reductase: 141697531, 141698184.
- trans-Hexadec-2-enoyl-CoA => Palmitoyl-CoA. Palmitoyl-CoA + NADP+ <=> trans-Hexadec-2-enoyl-CoA + NADPH + H+ (R01278, EC 1.3.1.38). Catalysed by mitochondrial enoyl-[acyl-carrier protein] reductase / trans-2-enoyl-CoA reductase: 141697531, 141698184.
- Malonyl-CoA + Very-long-chain acyl-CoA => Very-long-chain 3-oxoacyl-CoA. Very-long-chain acyl-CoA + Malonyl-CoA <=> Very-long-chain 3-oxoacyl-CoA + CO2 + CoA (R10825, EC 2.3.1.199). Catalysed by 3-ketoacyl-CoA synthase: 141663722, 141667080, 141667586, 141723483.
- Very-long-chain (3R)-3-hydroxyacyl-CoA => Very-long-chain trans-2,3-dehydroacyl-CoA. Very-long-chain (3R)-3-hydroxyacyl-CoA <=> Very-long-chain trans-2,3-dehydroacyl-CoA + H2O (R10827, EC 4.2.1.134). Catalysed by very-long-chain (3R)-3-hydroxyacyl-CoA dehydratase: 141689941, 141703213, 141712712.
- Very-long-chain trans-2,3-dehydroacyl-CoA => Long-chain acyl-CoA. Very-long-chain acyl-CoA + NADP+ <=> Very-long-chain trans-2,3-dehydroacyl-CoA + NADPH + H+ (R10828, EC 1.3.1.93). Catalysed by very-long-chain enoyl-CoA reductase: 141689218.
